Organism: Vibrio superstes NBRC 103154. Proteins placed by automatic annotation (unreviewed entries).

Sub-pathway: FAD from FMN
Step 1 of 1: FAD synthase (EC 2.7.7.2); riboflavin kinase (EC 2.7.1.26). Genes: VSU01S_23570 (A0A511QU81)
  FMN + ATP + H(+) = FAD + diphosphate [RHEA:17237]
  riboflavin + ATP = FMN + ADP + H(+) [RHEA:14357]

Pathway: FAD biosynthesis (cofactor biosynthesis) in Vibrio superstes NBRC 103154.
